Protoporphyrin-IX biosynthesis in Aminobacter aganoensis

Class: Porphyrin-containing compound metabolism. Proteins placed by automatic annotation (unreviewed entries).

Sub-pathway: 5-aminolevulinate from glycine
Step 1 of 1: 5-aminolevulinate synthase (EC 2.3.1.37). Genes: GGR00_002164 (A0A7X0KKV1)
  succinyl-CoA + glycine + H(+) = 5-aminolevulinate + CO2 + CoA [RHEA:12921]

Sub-pathway: coproporphyrinogen-III from 5-aminolevulinate
Step 1 of 4: porphobilinogen synthase (EC 4.2.1.24). Genes: GGR00_002206 (A0A7X0F7D5)
  2 5-aminolevulinate = porphobilinogen + 2 H2O + H(+) [RHEA:24064]
Step 2 of 4: hydroxymethylbilane synthase (EC 2.5.1.61). Genes: hemC (GGR00_003407, A0A7X0KM14)
  4 porphobilinogen + H2O = hydroxymethylbilane + 4 NH4(+) [RHEA:13185]
Step 4 of 4: uroporphyrinogen decarboxylase (EC 4.1.1.37). Genes: hemE (GGR00_003259, A0A7X0F989)
  uroporphyrinogen III + 4 H(+) = coproporphyrinogen III + 4 CO2 [RHEA:19865]

Sub-pathway: protoporphyrinogen-IX from coproporphyrinogen-III (AdoMet route)
Step 1 of 1: coproporphyrinogen dehydrogenase (EC 1.3.98.3). Genes: GGR00_002579 (A0A7X0F7X9), GGR00_003279 (A0A7X0F992)
  coproporphyrinogen III + 2 S-adenosyl-L-methionine = protoporphyrinogen IX + 2 5'-deoxyadenosine + 2 L-methionine + 2 CO2 [RHEA:15425]

Sub-pathway: protoporphyrinogen-IX from coproporphyrinogen-III (O2 route)
Step 1 of 1: coproporphyrinogen oxidase (EC 1.3.3.3). Genes: hemF (GGR00_002817, A0A7X0KLF5)
  coproporphyrinogen III + O2 + 2 H(+) = protoporphyrinogen IX + 2 CO2 + 2 H2O [RHEA:18257]

Sub-pathway: protoporphyrin-IX from protoporphyrinogen-IX
Step 1 of 1. Genes: GGR00_003260 (A0A7X0F978)
  protoporphyrinogen IX + 3 A = protoporphyrin IX + 3 AH2 [RHEA:62000]
